Menaquinone biosynthesis in Curtobacterium flaccumfaciens

Class: Quinol/quinone metabolism. Proteins placed by automatic annotation (unreviewed entries).

Sub-pathway: menaquinol from 1,4-dihydroxy-2-naphthoate
Step 1 of 2: 1,4-dihydroxy-2-naphthoate polyprenyltransferase (EC 2.5.1.74). Genes: menA (EDF64_11247, A0A4R6DDX9), menA (EDF64_102256, A0A4R6DNB4)
  an all-trans-polyprenyl diphosphate + 1,4-dihydroxy-2-naphthoate + H(+) = a 2-demethylmenaquinol + CO2 + diphosphate [RHEA:26478]
Step 2 of 2: demethylmenaquinone methyltransferase (EC 2.1.1.163). Genes: menG (EDF64_102251, A0A4R6DMT9)
  a 2-demethylmenaquinol + S-adenosyl-L-methionine = a menaquinol + S-adenosyl-L-homocysteine + H(+) [RHEA:42640]

Not placed at a step:
Member: o-succinylbenzoate synthase (EC 4.2.1.113). Genes: menC (EDF64_102260, A0A4R6DM46)
  (1R,6R)-6-hydroxy-2-succinyl-cyclohexa-2,4-diene-1-carboxylate = 2-succinylbenzoate + H2O [RHEA:10196]
Member: 2-succinyl-5-enolpyruvyl-6-hydroxy-3-cyclohexene-1-carboxylic-acid synthase (EC 2.2.1.9). Genes: menD (EDF64_102253, A0A4R6DLQ0)
  isochorismate + 2-oxoglutarate + H(+) = 5-enolpyruvoyl-6-hydroxy-2-succinyl-cyclohex-3-ene-1-carboxylate + CO2 [RHEA:25593]
Member: 1,4-dihydroxy-2-naphthoyl-CoA synthase (EC 4.1.3.36). Genes: menB (EDF64_102258, A0A4R6DLV5)
  2-succinylbenzoyl-CoA + H(+) = 1,4-dihydroxy-2-naphthoyl-CoA + H2O [RHEA:26562]
